A KEGG organism pathway
Organism: Pseudorhodobacter turbinis (Prokaryotes > Bacteria > Alphaproteobacteria > Pseudorhodobacter)
The steps and any description are KEGG's general ones. This genome's genes are matched to them by orthology.

Reactions:
* UDP-glucose <=> UDP-glucuronate. UDP-glucose + H2O + 2 NAD+ <=> UDP-glucuronate + 2 NADH + 2 H+ (R00286, EC 1.1.1.22). Catalysed by UDPglucose 6-dehydrogenase: EOK75_20640.
* D-Xylulose <=> D-Xylulose 5-phosphate. ATP + D-Xylulose <=> ADP + D-Xylulose 5-phosphate (R01639, EC 2.7.1.17). Catalysed by xylulokinase: EOK75_01445, xylB (EOK75_15700).
* D-Glucose 1-phosphate => UDP-glucose. UTP + D-Glucose 1-phosphate <=> Diphosphate + UDP-glucose (R00289, EC 2.7.7.9). Catalysed by UTP--glucose-1-phosphate uridylyltransferase: galU (EOK75_10350).
* D-Fructuronate <=> D-Mannonate. D-Mannonate + NAD+ <=> D-Fructuronate + NADH + H+ (R02454, EC 1.1.1.57). Catalysed by fructuronate reductase: EOK75_19875.
* D-Mannonate <=> 2-Dehydro-3-deoxy-D-gluconate. D-Mannonate <=> 2-Dehydro-3-deoxy-D-gluconate + H2O (R05606, EC 4.2.1.8). Catalysed by mannonate dehydratase: uxuA (EOK75_19880).
* 2,5-Dioxopentanoate => 2-Oxoglutarate. 2,5-Dioxopentanoate + NADP+ + H2O <=> 2-Oxoglutarate + NADPH + H+ (R00264, EC 1.2.1.26). Catalysed by 2,5-dioxopentanoate dehydrogenase: EOK75_17395.
* 4-Deoxy-L-threo-hex-4-enopyranuronate <=> 5-Dehydro-4-deoxy-D-glucuronate (R13196, EC 4.2.99.25). Catalysed by unsaturated pyranuronate lyase: EOK75_14335.
* D-Ribulose 5-phosphate <=> D-Xylulose 5-phosphate (R01529, EC 5.1.3.1). Catalysed by ribulose-phosphate 3-epimerase: EOK75_15540.
* D-Ribulose 1-phosphate <=> Glycerone phosphate + Glycolaldehyde (R12696, EC 4.1.2.17). Catalysed by L-fuculose-phosphate aldolase: EOK75_15975.

Name of this pathway: Pentose and glucuronate interconversions - Pseudorhodobacter turbinis
KEGG pathway pseb00040
Class: Metabolism > Carbohydrate metabolism
